# Glycerophospholipid metabolism - Anoxybacillus sp. PDR2
KEGG pathway and00564
Organism: Anoxybacillus sp. PDR2 (Prokaryotes > Bacteria > Bacilli > Anoxybacillus)
The steps and any description are KEGG's general ones. This genome's genes are matched to them by orthology.
Class: Metabolism > Lipid metabolism

Phosphatidylethanolamine (PE) biosynthesis, PA => PS => PE (module M00093, complete in this genome):
Step 1: Phosphatidate => CDP-diacylglycerol. CTP + Phosphatidate <=> Diphosphate + CDP-diacylglycerol (R01799, EC 2.7.7.41). Catalysed by phosphatidate cytidylyltransferase: GRQ40_06850.
Step 2: CDP-diacylglycerol => Phosphatidylserine. CDP-diacylglycerol + L-Serine <=> CMP + Phosphatidylserine (R01800, EC 2.7.8.8). Catalysed by CDP-diacylglycerol---serine O-phosphatidyltransferase: pssA (GRQ40_13425).
Step 3: Phosphatidylserine => Phosphatidylethanolamine. Phosphatidylserine <=> Phosphatidylethanolamine + CO2 (R02055, EC 4.1.1.65). Catalysed by phosphatidylserine decarboxylase: GRQ40_13420.

Further reactions:
1,2-Diacyl-sn-glycerol => Phosphatidate. ATP + 1,2-Diacyl-sn-glycerol <=> ADP + Phosphatidate (R02240, EC 2.7.1.107). Catalysed by diacylglycerol kinase (ATP): GRQ40_02255, GRQ40_05310.
sn-Glycero-3-phosphocholine => sn-Glycerol 3-phosphate + Choline. sn-Glycero-3-phosphocholine + H2O <=> Choline + sn-Glycerol 3-phosphate (R01030, EC 3.1.4.46). Catalysed by glycerophosphoryl diester phosphodiesterase: GRQ40_12585.
sn-Glycerol 3-phosphate <=> Glycerone phosphate. sn-Glycerol 3-phosphate + NAD+ <=> Glycerone phosphate + NADH + H+ (R00842, EC 1.1.1.94). Catalysed by glycerol-3-phosphate dehydrogenase (NAD(P)+): GRQ40_11865.
1-Acyl-sn-glycerol 3-phosphate => Phosphatidate. Phosphatidate + CoA <=> 1-Acyl-sn-glycerol 3-phosphate + Acyl-CoA (R02241, EC 2.3.1.51). Catalysed by 1-acyl-sn-glycerol-3-phosphate acyltransferase: GRQ40_11895.
sn-Glycerol 1-phosphate => Heptaprenylglyceryl phosphate. sn-Glycerol 1-phosphate + all-trans-Heptaprenyl diphosphate <=> Heptaprenylglyceryl phosphate + Diphosphate (R12699, EC 2.5.1.-). Catalysed by heptaprenylglyceryl phosphate synthase: GRQ40_01955.
Heptaprenylglycerol => Diacetylheptaprenylglycerol. Heptaprenylglycerol + 2 Acetyl-CoA <=> Diacetylheptaprenylglycerol + 2 CoA (R12701, EC 2.3.1.-). Catalysed by heptaprenylglycerol acetyltransferase: GRQ40_16285.
sn-Glycerol 3-phosphate <=> Glycerone phosphate. sn-Glycerol 3-phosphate + NADP+ <=> Glycerone phosphate + NADPH + H+ (R00844, EC 1.1.1.94). Catalysed by glycerol-3-phosphate dehydrogenase (NAD(P)+): GRQ40_11865.
sn-Glycerol 3-phosphate <=> Glycerone phosphate. sn-Glycerol 3-phosphate + FAD <=> Glycerone phosphate + FADH2 (R00848, EC 1.1.5.3). Catalysed by glycerol-3-phosphate dehydrogenase: GRQ40_16990.
sn-Glycerol 3-phosphate => 1-Acyl-sn-glycerol 3-phosphate. Acyl phosphate + sn-Glycerol 3-phosphate <=> 1-Acyl-sn-glycerol 3-phosphate + Orthophosphate (R12241, EC 2.3.1.275). Catalysed by acyl phosphate:glycerol-3-phosphate acyltransferase: plsY (GRQ40_08445).
sn-Glycero-3-phosphoethanolamine => Ethanolamine + sn-Glycerol 3-phosphate. sn-Glycero-3-phosphoethanolamine + H2O <=> Ethanolamine + sn-Glycerol 3-phosphate (R01470, EC 3.1.4.46). Catalysed by glycerophosphoryl diester phosphodiesterase: GRQ40_12585.
CDP-diacylglycerol => Phosphatidylglycerophosphate. CDP-diacylglycerol + sn-Glycerol 3-phosphate <=> CMP + Phosphatidylglycerophosphate (R01801, EC 2.7.8.5). Catalysed by CDP-diacylglycerol---glycerol-3-phosphate 3-phosphatidyltransferase: pgsA (GRQ40_07045).
Phosphatidylglycerophosphate => Phosphatidylglycerol. Phosphatidylglycerophosphate + H2O <=> Phosphatidylglycerol + Orthophosphate (R02029, EC 3.1.3.27). Catalysed by phosphatidylglycerophosphatase: GRQ40_13410.
Phosphatidylglycerol => Cardiolipin. 2 Phosphatidylglycerol <=> Cardiolipin + Glycerol (R07390, EC 2.7.8.-). Catalysed by cardiolipin synthase A/B: cls (GRQ40_04280), cls (GRQ40_17795).

Other genes on the map:
GRQ40_14990: alpha/beta fold hydrolase [K01048; EC 3.1.1.5]

Compounds on the reference map, across all species:
Acyl-CoA; L-Serine; Acetaldehyde; sn-Glycerol 3-phosphate; Glycerone phosphate; Choline; Phosphatidylcholine; Ethanolamine; CDP-diacylglycerol; CDP-choline; Phosphatidylglycerol; Ethanolamine phosphate; Phosphatidylethanolamine; Phosphatidate; CDP-glycerol; CDP-ethanolamine; Choline phosphate; sn-Glycerol 1-phosphate; 1,2-Diacyl-sn-glycerol; sn-Glycero-3-phosphocholine; 1-Acyl-sn-glycerol 3-phosphate; 1-Phosphatidyl-D-myo-inositol; N-Methylethanolamine phosphate; sn-Glycero-3-phosphoethanolamine; Phosphatidyl-N-methylethanolamine; Acetylcholine; Phosphatidylserine; Acylglycerone phosphate; 1-Acylglycerophosphoinositol; L-Serine-phosphoethanolamine; Phosphatidylglycerophosphate; 2-Acyl-sn-glycerol 3-phosphate; 1-Acyl-sn-glycero-3-phosphocholine; 2-Acyl-sn-glycero-3-phosphocholine; Phosphatidyl-N-dimethylethanolamine; 1-Acyl-sn-glycero-3-phosphoethanolamine; 3-(O-Geranylgeranyl)-sn-glycerol 1-phosphate; 2,3-Bis-(O-geranylgeranyl)-sn-glycerol 1-phosphate; 2-Acyl-sn-glycero-3-phosphoethanolamine; 2-Acyl-sn-glycero-3-phosphoserine; Aminoacyl-phosphatidylglycerol; Cardiolipin; Triethanolamine; Diethanolamine; Phosphodimethylethanolamine; CDP-2,3-bis-(O-geranylgeranyl)-sn-glycerol; 1-Acyl-sn-glycero-3-phosphoserine; 1-Acyl-sn-glycero-3-phosphoglycerol; Monolysocardiolipin; Diacylglycerylhomoserine; Diacylglyceryl-N,N,N-trimethylhomoserine; 2,3-Bis-(O-geranylgeranyl)-sn-glycero-1-phospho-L-serine; 2,3-Bis-(O-phytanyl)-sn-glycerol 1-phosphate; Heptaprenylglyceryl phosphate; Heptaprenylglycerol; Diacetylheptaprenylglycerol

Modules complete in this genome:
Phosphatidylethanolamine (PE) biosynthesis, PA => PS => PE (M00093)

Related pathways:
Glycolysis / Gluconeogenesis; Glycine, serine and threonine metabolism; Glycerolipid metabolism; Inositol phosphate metabolism; Pyruvate metabolism
